Siroheme biosynthesis in Andreprevotia lacus DSM 23236

Class: Porphyrin-containing compound metabolism. Proteins placed by automatic annotation (unreviewed entries).

Sub-pathway: precorrin-2 from uroporphyrinogen III
Step 1 of 1: uroporphyrinogen-III C-methyltransferase (EC 2.1.1.107); precorrin-2 dehydrogenase (EC 1.3.1.76); sirohydrochlorin ferrochelatase (EC 4.99.1.4). Genes: cysG (SAMN02745857_01257, A0A1W1XD83)
  uroporphyrinogen III + 2 S-adenosyl-L-methionine = precorrin-2 + 2 S-adenosyl-L-homocysteine + H(+) [RHEA:32459]
  precorrin-2 + NAD(+) = sirohydrochlorin + NADH + 2 H(+) [RHEA:15613]
  siroheme + 2 H(+) = sirohydrochlorin + Fe(2+) [RHEA:24360]

Not placed at a step:
Other members. Genes: SAMN02745857_01509 (A0A1W1XGS8)
